Clusters of the STRING functional association network
Organism: Blastomyces parvus

Mixed, incl. VxPx cargo-targeting to cilium, and Vps55/Vps68 complex: GX51_08225 (Uncharacterized protein); GX51_08112 (Solute carrier family 25 (Mitochondrial folate transporter), member 32); GX51_07931 (Uncharacterized protein); GX51_07918 (Uncharacterized protein); GX51_07854 (YCII domain-containing protein); GX51_07733 (Sec39 domain-containing protein); GX51_07426 (Uncharacterized protein); GX51_07247 (Uncharacterized protein); GX51_07132 (Letm1 RBD domain-containing protein); GX51_06776 (Uncharacterized protein); GX51_06420 (Uncharacterized protein); GX51_06167 (Transcription factor SPT20); GX51_05918 (CFEM domain-containing protein); GX51_05837 (Uncharacterized protein); GX51_05509 (Uncharacterized protein); GX51_05358 (Uncharacterized protein); GX51_05394 (Uncharacterized protein); GX51_04966 (Uncharacterized protein); GX51_04811 (Uncharacterized protein); GX51_04473 (Uncharacterized protein); GX51_03838 (DUF2293 domain-containing protein); GX51_03829 (NFACT-R_1 domain-containing protein); GX51_03698 (Uncharacterized protein); GX51_03509 (Uncharacterized protein); GX51_03537 (Uncharacterized protein); GX51_03208 (SRR1 domain-containing protein); GX51_03077 (Uncharacterized protein); GX51_02843 (Uncharacterized protein); GX51_02477 (Uncharacterized protein); GX51_02559 (Uncharacterized protein); GX51_00918 (Uncharacterized protein); GX51_02297 (Uncharacterized protein); GX51_02295 (Uncharacterized protein); GX51_02296 (Sld7_C domain-containing protein); GX51_01411 (Uncharacterized protein); GX51_01417 (Uncharacterized protein); GX51_00304 (Uncharacterized protein)
Mostly uncharacterized, incl. Vps55/Vps68 complex, and SUZ domain: GX51_08225 (Uncharacterized protein); GX51_07918 (Uncharacterized protein); GX51_07733 (Sec39 domain-containing protein); GX51_07426 (Uncharacterized protein); GX51_07247 (Uncharacterized protein); GX51_07132 (Letm1 RBD domain-containing protein); GX51_06776 (Uncharacterized protein); GX51_06420 (Uncharacterized protein); GX51_05837 (Uncharacterized protein); GX51_05358 (Uncharacterized protein); GX51_05394 (Uncharacterized protein); GX51_04966 (Uncharacterized protein); GX51_03698 (Uncharacterized protein); GX51_03537 (Uncharacterized protein); GX51_03077 (Uncharacterized protein); GX51_02843 (Uncharacterized protein); GX51_02559 (Uncharacterized protein); GX51_00918 (Uncharacterized protein); GX51_02297 (Uncharacterized protein); GX51_02295 (Uncharacterized protein); GX51_02296 (Sld7_C domain-containing protein); GX51_01411 (Uncharacterized protein); GX51_01417 (Uncharacterized protein); GX51_00304 (Uncharacterized protein)
Mixed, incl. Vps55/Vps68 complex, and SUZ domain: GX51_07918 (Uncharacterized protein); GX51_07733 (Sec39 domain-containing protein); GX51_07132 (Letm1 RBD domain-containing protein); GX51_06776 (Uncharacterized protein); GX51_05358 (Uncharacterized protein); GX51_05394 (Uncharacterized protein); GX51_03537 (Uncharacterized protein); GX51_03077 (Uncharacterized protein); GX51_02843 (Uncharacterized protein); GX51_02559 (Uncharacterized protein); GX51_02297 (Uncharacterized protein); GX51_02295 (Uncharacterized protein); GX51_02296 (Sld7_C domain-containing protein); GX51_01411 (Uncharacterized protein); GX51_01417 (Uncharacterized protein); GX51_00304 (Uncharacterized protein)
Mostly uncharacterized, incl. SUZ domain, and LETM1/MDM38-like: GX51_07918 (Uncharacterized protein); GX51_07132 (Letm1 RBD domain-containing protein); GX51_06776 (Uncharacterized protein); GX51_05358 (Uncharacterized protein); GX51_05394 (Uncharacterized protein); GX51_03537 (Uncharacterized protein); GX51_03077 (Uncharacterized protein); GX51_02559 (Uncharacterized protein); GX51_01411 (Uncharacterized protein); GX51_01417 (Uncharacterized protein); GX51_00304 (Uncharacterized protein)
Mixed, incl. SUZ domain, and Amino sugar and nucleotide sugar metabolism: GX51_07918 (Uncharacterized protein); GX51_06776 (Uncharacterized protein); GX51_03077 (Uncharacterized protein); GX51_02559 (Uncharacterized protein); GX51_01417 (Uncharacterized protein); GX51_00304 (Uncharacterized protein)
Vps55/Vps68 complex, and Dsl1/NZR complex: GX51_07733 (Sec39 domain-containing protein); GX51_02843 (Uncharacterized protein); GX51_02297 (Uncharacterized protein); GX51_02295 (Uncharacterized protein); GX51_02296 (Sld7_C domain-containing protein)
Protein phosphatase, and Oxidoreductase activity, acting on diphenols and related substances as donors, oxygen as acceptor: GX51_07947 (Protein-tyrosine phosphatase); GX51_06288 (Protein-tyrosine phosphatase); GX51_03988 (Protein phosphatase); GX51_03066 (Alternative oxidase); GX51_03052 (CMGC/MAPK/P38 protein kinase); GX51_02568 (Protein phosphatase)
Mixed, incl. Regulation of alternative mRNA splicing, via spliceosome, and HuR (ELAVL1) binds and stabilizes mRNA: GX51_08225 (Uncharacterized protein); GX51_07247 (Uncharacterized protein); GX51_06420 (Uncharacterized protein); GX51_03698 (Uncharacterized protein); GX51_00918 (Uncharacterized protein)
Mixed, incl. VxPx cargo-targeting to cilium, and SRR1 domain: GX51_08112 (Solute carrier family 25 (Mitochondrial folate transporter), member 32); GX51_07931 (Uncharacterized protein); GX51_07854 (YCII domain-containing protein); GX51_06167 (Transcription factor SPT20); GX51_05918 (CFEM domain-containing protein); GX51_05509 (Uncharacterized protein); GX51_04811 (Uncharacterized protein); GX51_04473 (Uncharacterized protein); GX51_03838 (DUF2293 domain-containing protein); GX51_03829 (NFACT-R_1 domain-containing protein); GX51_03509 (Uncharacterized protein); GX51_03208 (SRR1 domain-containing protein); GX51_02477 (Uncharacterized protein)
VxPx cargo-targeting to cilium, and NFACT, RNA-binding domain: GX51_06167 (Transcription factor SPT20); GX51_05509 (Uncharacterized protein); GX51_04811 (Uncharacterized protein); GX51_04473 (Uncharacterized protein); GX51_03838 (DUF2293 domain-containing protein); GX51_03829 (NFACT-R_1 domain-containing protein); GX51_03509 (Uncharacterized protein)
Mixed, incl. Regulation of double-strand break repair via homologous recombination, and Ribosomal small subunit export from nucleus: GX51_06856 (Uncharacterized protein); GX51_06405 (Uncharacterized protein); GX51_03956 (Zn(2)-C6 fungal-type domain-containing protein); GX51_01264 (Uncharacterized protein); GX51_01002 (Uncharacterized protein)
Mostly uncharacterized, incl. Peptidase S1, PA clan, chymotrypsin-like fold, and Extracellular matrix organization: GX51_06653 (Uncharacterized protein); GX51_07814 (Uncharacterized protein); GX51_07700 (Uncharacterized protein); GX51_07587 (Uncharacterized protein); GX51_07287 (Serine protease); GX51_05277 (Uncharacterized protein); GX51_04379 (Uncharacterized protein); GX51_03865 (26S proteasome regulatory subunit N4); GX51_03707 (NB-ARC domain-containing protein); GX51_02074 (Uncharacterized protein); GX51_02332 (Uncharacterized protein); GX51_00806 (Uncharacterized protein); GX51_00329 (DUF3844 domain-containing protein)
Mixed, incl. Peptidase S1, PA clan, chymotrypsin-like fold, and Endocytic vesicle: GX51_07700 (Uncharacterized protein); GX51_07587 (Uncharacterized protein); GX51_07287 (Serine protease); GX51_05277 (Uncharacterized protein); GX51_04379 (Uncharacterized protein); GX51_00806 (Uncharacterized protein); GX51_00329 (DUF3844 domain-containing protein)
Mixed, incl. Extracellular matrix organization, and Proteasome: GX51_06653 (Uncharacterized protein); GX51_07814 (Uncharacterized protein); GX51_03865 (26S proteasome regulatory subunit N4); GX51_03707 (NB-ARC domain-containing protein); GX51_02074 (Uncharacterized protein); GX51_02332 (Uncharacterized protein)
Dipeptidase, and Endosome to lysosome transport: GX51_05996 (Dipeptidase); GX51_05627 (Uncharacterized protein); GX51_03597 (Dipeptidase); GX51_00383 (CAP10 domain-containing protein); GX51_01086 (RING-type domain-containing protein)
Mixed, incl. Protein-cysteine S-acyltransferase activity, and Cupin: GX51_07334 (Prenylcysteine oxidase/farnesylcysteine lyase); GX51_08279 (Vacuolar protein 8); GX51_06313 (Uncharacterized protein); GX51_05396 (Palmitoyltransferase); GX51_03920 (Uncharacterized protein); GX51_01730 (3'-5' exonuclease domain-containing protein); GX51_01531 (Uncharacterized protein); GX51_01384 (Atx10homo_assoc domain-containing protein); GX51_01055 (Cupin type-1 domain-containing protein); GX51_01385 (Uncharacterized protein); GX51_01125 (Uncharacterized protein); GX51_00924 (Cupin type-1 domain-containing protein); GX51_00087 (Peptide hydrolase); GX51_00122 (Palmitoyltransferase pfa4)
Mixed, incl. Cupin, and 3-5 exonuclease: GX51_07334 (Prenylcysteine oxidase/farnesylcysteine lyase); GX51_06313 (Uncharacterized protein); GX51_01730 (3'-5' exonuclease domain-containing protein); GX51_01531 (Uncharacterized protein); GX51_01055 (Cupin type-1 domain-containing protein); GX51_01125 (Uncharacterized protein); GX51_00924 (Cupin type-1 domain-containing protein); GX51_00087 (Peptide hydrolase)
Protein-cysteine S-acyltransferase activity, and Ribophagy: GX51_08279 (Vacuolar protein 8); GX51_05396 (Palmitoyltransferase); GX51_03920 (Uncharacterized protein); GX51_01384 (Atx10homo_assoc domain-containing protein); GX51_01385 (Uncharacterized protein); GX51_00122 (Palmitoyltransferase pfa4)
Mostly uncharacterized, incl. Exonuclease, and Zinc binding protein Ecl1/2/3: GX51_07810 (Uncharacterized protein); GX51_07754 (Uncharacterized protein); GX51_05993 (Uncharacterized protein); GX51_03975 (Uncharacterized protein); GX51_02338 (Uncharacterized protein); GX51_03688 (Uncharacterized protein); GX51_03127 (Uncharacterized protein); GX51_02846 (Uncharacterized protein); GX51_02637 (Uncharacterized protein); GX51_01926 (Uncharacterized protein); GX51_02040 (Uncharacterized protein); GX51_01711 (Uncharacterized protein); GX51_00956 (Uncharacterized protein); GX51_00615 (Uncharacterized protein); GX51_00497 (Uncharacterized protein); GX51_00029 (Uncharacterized protein)
Mixed, incl. Zinc binding protein Ecl1/2/3, and SUMO is transferred from E1 to E2 (UBE2I, UBC9): GX51_07810 (Uncharacterized protein); GX51_07754 (Uncharacterized protein); GX51_05993 (Uncharacterized protein); GX51_01926 (Uncharacterized protein); GX51_00956 (Uncharacterized protein)
Mixed, incl. Fermentation, and Telomere Extension By Telomerase: GX51_03975 (Uncharacterized protein); GX51_02338 (Uncharacterized protein); GX51_03688 (Uncharacterized protein); GX51_03127 (Uncharacterized protein); GX51_02040 (Uncharacterized protein); GX51_01711 (Uncharacterized protein)
Mixed, incl. Protein secretion, and Ion channel regulatory protein UNC-93: GX51_07984 (Uncharacterized protein); GX51_06813 (Uncharacterized protein); GX51_06631 (Uncharacterized protein); GX51_06493 (Uncharacterized protein); GX51_06014 (1-phosphatidylinositol-3-phosphate 5-kinase); GX51_05726 (Uncharacterized protein); GX51_05147 (Uncharacterized protein); GX51_04684 (Uncharacterized protein); GX51_04650 (Solute carrier family 25 (Mitochondrial citrate transporter), member 1); GX51_04116 (Uncharacterized protein); GX51_02840 (Rtf2 domain-containing protein); GX51_01674 (Uncharacterized protein); GX51_01317 (Coiled-coil domain-containing protein 130)
Mixed, incl. Saf4/Yju2 protein, and DNA replication termination: GX51_06631 (Uncharacterized protein); GX51_06493 (Uncharacterized protein); GX51_06014 (1-phosphatidylinositol-3-phosphate 5-kinase); GX51_05726 (Uncharacterized protein); GX51_04116 (Uncharacterized protein); GX51_02840 (Rtf2 domain-containing protein); GX51_01317 (Coiled-coil domain-containing protein 130)
Ion channel regulatory protein UNC-93, and C4-dicarboxylate transmembrane transporter activity: GX51_07984 (Uncharacterized protein); GX51_06813 (Uncharacterized protein); GX51_05147 (Uncharacterized protein); GX51_04650 (Solute carrier family 25 (Mitochondrial citrate transporter), member 1); GX51_01674 (Uncharacterized protein)
Mostly uncharacterized, incl. cDENN domain, and Uracil-DNA glycosylase-like: GX51_07517 (Uncharacterized protein); GX51_05040 (Zn(2)-C6 fungal-type domain-containing protein); GX51_06347 (Uncharacterized protein); GX51_03770 (Uncharacterized protein); GX51_04812 (Uncharacterized protein); GX51_03824 (Uncharacterized protein); GX51_03859 (Uncharacterized protein); GX51_03368 (Uncharacterized protein); GX51_03369 (TDG/mug DNA glycosylase); GX51_03209 (Uncharacterized protein); GX51_01241 (C2H2-type domain-containing protein); GX51_02719 (Uncharacterized protein); GX51_02038 (Uncharacterized protein); GX51_01546 (RGS domain-containing protein)
Mixed, incl. cDENN domain, and Zinc binding protein Ecl1/2/3: GX51_05040 (Zn(2)-C6 fungal-type domain-containing protein); GX51_06347 (Uncharacterized protein); GX51_04812 (Uncharacterized protein); GX51_03824 (Uncharacterized protein); GX51_01241 (C2H2-type domain-containing protein); GX51_02719 (Uncharacterized protein); GX51_02038 (Uncharacterized protein); GX51_01546 (RGS domain-containing protein)
Mixed, incl. Uracil-DNA glycosylase-like, and Copper acquisition factor BIM1-like: GX51_07517 (Uncharacterized protein); GX51_03770 (Uncharacterized protein); GX51_03859 (Uncharacterized protein); GX51_03368 (Uncharacterized protein); GX51_03369 (TDG/mug DNA glycosylase); GX51_03209 (Uncharacterized protein)
G alpha (i) signalling events, and cAMP metabolic process: GX51_07327 (Ras family, other); GX51_08319 (Guanine nucleotide-binding protein alpha-3 subunit); GX51_07201 (cAMP-dependent protein kinase regulator); GX51_06219 (AGC/PKA protein kinase); GX51_05514 (Guanine nucleotide-binding protein subunit alpha, other); GX51_05213 (Ubiquitin carboxyl-terminal hydrolase); GX51_03455 (Uncharacterized protein); GX51_02960 (Ubiquitin carboxyl-terminal hydrolase); GX51_03097 (Adenylate cyclase); GX51_02868 (Ras-like protein); GX51_02125 (Phosphodiesterase); GX51_00242 (AGC/PKA protein kinase); GX51_00274 (Guanine nucleotide-binding protein subunit alpha)
Respiratory chain complex II assembly, and Epithelial cell differentiation: GX51_05275 (Uncharacterized protein); GX51_05456 (Acetate non-utilizing protein 9, mitochondrial); GX51_01624 (Uncharacterized protein); GX51_01023 (Uncharacterized protein); GX51_00865 (Succinate dehydrogenase assembly factor 2, mitochondrial)
cAMP-dependent protein kinase complex, and G protein activity: GX51_07327 (Ras family, other); GX51_07201 (cAMP-dependent protein kinase regulator); GX51_06219 (AGC/PKA protein kinase); GX51_02868 (Ras-like protein); GX51_00242 (AGC/PKA protein kinase)
Mixed, incl. CHY zinc finger, and Uptake of dietary cobalamins into enterocytes: GX51_04578 (Uncharacterized protein); GX51_03836 (Uncharacterized protein); GX51_03014 (Uncharacterized protein); GX51_01391 (C3H1-type domain-containing protein); GX51_00939 (BRCT domain-containing protein); GX51_00475 (CHY-type domain-containing protein)
Mixed, incl. Lipase (class 3), and Endosome organization: GX51_07650 (Lipase_3 domain-containing protein); GX51_04906 (Myb-like domain-containing protein); GX51_03899 (KxDL domain-containing protein); GX51_02356 (Uncharacterized protein); GX51_01761 (Esterase/lipase); GX51_00486 (DUF4048 domain-containing protein)
Calcineurin-like phosphoesterase: GX51_07242 (Metallophos domain-containing protein); GX51_06269 (Metallophos domain-containing protein); GX51_04470 (Metallophos domain-containing protein); GX51_04646 (Metallophos domain-containing protein); GX51_00165 (Metallophos domain-containing protein)
Mostly uncharacterized, incl. Single-stranded DNA exodeoxyribonuclease activity, and Cell adhesion molecule binding: GX51_05827 (F-box domain-containing protein); GX51_03734 (Uncharacterized protein); GX51_05186 (G-patch domain-containing protein); GX51_03872 (Uncharacterized protein); GX51_03385 (Uncharacterized protein); GX51_03188 (Uncharacterized protein); GX51_02617 (MARVEL domain-containing protein); GX51_00928 (Uncharacterized protein); GX51_01815 (Uncharacterized protein); GX51_01769 (Uncharacterized protein); GX51_01272 (Uncharacterized protein); GX51_00893 (Uncharacterized protein)
Mixed, incl. Single-stranded DNA exodeoxyribonuclease activity, and Marvel domain: GX51_05186 (G-patch domain-containing protein); GX51_03872 (Uncharacterized protein); GX51_03385 (Uncharacterized protein); GX51_02617 (MARVEL domain-containing protein); GX51_01815 (Uncharacterized protein); GX51_00893 (Uncharacterized protein)
G protein alpha subunit, and Ubiquitin carboxyl-terminal hydrolase, family 1: GX51_08319 (Guanine nucleotide-binding protein alpha-3 subunit); GX51_05514 (Guanine nucleotide-binding protein subunit alpha, other); GX51_05213 (Ubiquitin carboxyl-terminal hydrolase); GX51_02960 (Ubiquitin carboxyl-terminal hydrolase); GX51_00274 (Guanine nucleotide-binding protein subunit alpha)
MAPK targets/ Nuclear events mediated by MAP kinases, and Regulation of single-species biofilm formation: GX51_06982 (Uncharacterized protein); GX51_08216 (APH domain-containing protein); GX51_08150 (Mitogen-activated protein kinase); GX51_06739 (Glucose repression regulatory protein TUP1); GX51_06399 (Mitogen-activated protein kinase); GX51_06494 (Calcium channel MID1); GX51_06200 (Uncharacterized protein); GX51_06017 (Glucose repression mediator protein); GX51_04322 (bZIP_Maf domain-containing protein); GX51_05843 (Uncharacterized protein); GX51_04765 (BZIP domain-containing protein); GX51_04545 (BZIP domain-containing protein); GX51_04139 (Serine/threonine protein kinase); GX51_04177 (MADS-box transcription factor, other eukaryote); GX51_03989 (APH domain-containing protein); GX51_03729 (Activating transcription factor, other eukaryote); GX51_03004 (IRE protein kinase); GX51_02535 (Transcription factor STE12); GX51_01681 (APH domain-containing protein); GX51_01232 (Tyrosine-protein phosphatase); GX51_01247 (Uncharacterized protein)
Mixed, incl. Activation of the AP-1 family of transcription factors, and Regulation of single-species biofilm formation: GX51_08150 (Mitogen-activated protein kinase); GX51_06739 (Glucose repression regulatory protein TUP1); GX51_06399 (Mitogen-activated protein kinase); GX51_06494 (Calcium channel MID1); GX51_06017 (Glucose repression mediator protein); GX51_04545 (BZIP domain-containing protein); GX51_04177 (MADS-box transcription factor, other eukaryote); GX51_03729 (Activating transcription factor, other eukaryote); GX51_03004 (IRE protein kinase); GX51_02535 (Transcription factor STE12); GX51_01232 (Tyrosine-protein phosphatase)
ERK/MAPK targets, and MADS: GX51_08150 (Mitogen-activated protein kinase); GX51_06494 (Calcium channel MID1); GX51_04177 (MADS-box transcription factor, other eukaryote); GX51_02535 (Transcription factor STE12); GX51_01232 (Tyrosine-protein phosphatase)
JNK (c-Jun kinases) phosphorylation and  activation mediated by activated human TAK1, and Activation of the AP-1 family of transcription factors: GX51_06982 (Uncharacterized protein); GX51_08216 (APH domain-containing protein); GX51_06200 (Uncharacterized protein); GX51_04322 (bZIP_Maf domain-containing protein); GX51_05843 (Uncharacterized protein); GX51_04765 (BZIP domain-containing protein); GX51_04139 (Serine/threonine protein kinase); GX51_03989 (APH domain-containing protein); GX51_01681 (APH domain-containing protein); GX51_01247 (Uncharacterized protein)
